Organism: Clonorchis sinensis. Proteins placed by automatic annotation (unreviewed entries).

Sub-pathway: sn-glycerol 3-phosphate from glycerol
Step 1 of 1: glycerol kinase (EC 2.7.1.30). Genes: CLF_109226 (H2KSG0)
  glycerol + ATP = sn-glycerol 3-phosphate + ADP + H(+) [RHEA:21644]

Not placed at a step:
Other members. Genes: CSKR_101891 (A0A3R7DLE6)

Pathway: glycerol degradation via glycerol kinase pathway (polyol metabolism) in Clonorchis sinensis.
